EMBL GEMs Rhodanobacter fulvus Jip2: Carbohydrates and related molecules
Organism: Rhodanobacter fulvus Jip2
7 reactions and 6 genes.
The model file names no subsystems; reactions are grouped by the subsystem or pathway that their identifiers have in BiGG, VMH, KEGG or MetaCyc, so a group may be only a fragment of its pathway.

reaction | equation | compartment | EC | gene rule | PMID
ALDD3: Aldehyde dehydrogenase  propanal  NAD | H2O + NAD+ + Propanal => 2 H+ + NADH + Propionate (n-C3:0) | cytosol | - | WP_007080791.1 | -
FORAMD | H2O + Formamide => Formate + Ammonium | cytosol | 3.5.1.49 | WP_007080620.1 | -
GLXCBL: Glyoxalate carboligase | 2 Glyoxylate + H+ => CO2 + 2 Hydroxy 3 oxopropanoate | cytosol | 4.1.1.47 | WP_007080930.1 | -
HOXPRx: 2 hydroxy 3 oxopropionate reductase  NAD | (R)-Glycerate + NAD+ <=> H+ + NADH + 2 Hydroxy 3 oxopropanoate | cytosol | 1.1.1, 1.1.1.60 | - | -
LAAF: Alpha N arabinofuranosidase | 3 H2O + Alpha L Arabinan => 3 L-Arabinose | extracellular space | - | WP_007079701.1 | -
MCA: Methyl cis aconitase | 2-Methylcitrate <=> Methylisocitrate | cytosol | - | WP_007081704.1 | -
MLTG6: Maltodextrin glucosidase  dextrin | 2 H2O + Dextrin => 2 D-Glucose | cytosol | - | WP_007082920.1 | -